L-proline degradation into L-glutamate in Actinocatenispora rupis

Class: Amino-acid degradation. Proteins placed by automatic annotation (unreviewed entries).

Sub-pathway: L-glutamate from L-proline
Step 1 of 2: proline dehydrogenase (EC 1.5.5.2). Genes: putA_2 (Aru02nite_45320, A0A8J3J3R7)
  L-proline + a quinone = (S)-1-pyrroline-5-carboxylate + a quinol + H(+) [RHEA:23784]
Step 2 of 2: L-glutamate gamma-semialdehyde dehydrogenase (EC 1.2.1.88). Genes: putA_1 (Aru02nite_15510, A0A8J3J5T6)
  L-glutamate 5-semialdehyde + NAD(+) + H2O = L-glutamate + NADH + 2 H(+) [RHEA:30235]
